Organism: Halorhodospira halophila SL1. Proteins placed by automatic annotation (unreviewed entries).

Sub-pathway: UDP-alpha-D-glucuronate from UDP-alpha-D-glucose
Step 1 of 1: UDP-glucose 6-dehydrogenase (EC 1.1.1.22). Genes: Hhal_2178 (A1WZ30)
  UDP-alpha-D-glucose + 2 NAD(+) + H2O = UDP-alpha-D-glucuronate + 2 NADH + 3 H(+) [RHEA:23596]

Pathway: UDP-alpha-D-glucuronate biosynthesis (nucleotide-sugar biosynthesis) in Halorhodospira halophila SL1.
